Selenocysteinyl-tRNA(Sec) biosynthesis in Alteribacillus bidgolensis

Class: Aminoacyl-tRNA biosynthesis. Proteins placed by automatic annotation (unreviewed entries).

Sub-pathway: L-seryl-tRNA(Sec) from L-serine and tRNA(Sec)
Step 1 of 1: serine--tRNA ligase (EC 6.1.1.11). Genes: serS (SAMN05216352_10919, A0A1G8LP09)
  tRNA(Ser) + L-serine + ATP = L-seryl-tRNA(Ser) + AMP + diphosphate + H(+) [RHEA:12292]
  tRNA(Sec) + L-serine + ATP = L-seryl-tRNA(Sec) + AMP + diphosphate + H(+) [RHEA:42580]

Sub-pathway: selenocysteinyl-tRNA(Sec) from L-seryl-tRNA(Sec) (bacterial route)
Step 1 of 1: L-seryl-tRNA(Sec) selenium transferase (EC 2.9.1.1). Genes: selA (SAMN05216352_101553, A0A1G8D4P2), selA (SAMN05216352_10732, A0A1G8K254)
  L-seryl-tRNA(Sec) + selenophosphate + H(+) = L-selenocysteinyl-tRNA(Sec) + phosphate [RHEA:22728]
